Pyruvate metabolism - Colwellia sp. PAMC 21821
KEGG pathway colw00620
Organism: Colwellia sp. PAMC 21821 (Prokaryotes > Bacteria > other Gammaproteobacteria > Colwellia)
Projected from a reference pathway through KEGG orthologs, so not all of it need apply to this organism.
Class: Metabolism > Carbohydrate metabolism

Pyruvate oxidation, pyruvate => acetyl-CoA (module M00307, complete in this genome):
(1) Pyruvate + Thiamin diphosphate => 2-(alpha-Hydroxyethyl)thiamine diphosphate. Pyruvate + Thiamin diphosphate <=> 2-(alpha-Hydroxyethyl)thiamine diphosphate + CO2 (R00014, EC 1.2.4.1). Catalysed by pyruvate dehydrogenase E1 component: aceE (A3Q33_05820).
(2) 2-(alpha-Hydroxyethyl)thiamine diphosphate + Enzyme N6-(lipoyl)lysine <=> [Dihydrolipoyllysine-residue acetyltransferase] S-acetyldihydrolipoyllysine + Thiamin diphosphate (R03270, EC 1.2.4.1). Catalysed by pyruvate dehydrogenase E1 component: aceE.
(3) [Dihydrolipoyllysine-residue acetyltransferase] S-acetyldihydrolipoyllysine <=> Acetyl-CoA + Enzyme N6-(dihydrolipoyl)lysine. Acetyl-CoA + Enzyme N6-(dihydrolipoyl)lysine <=> CoA + [Dihydrolipoyllysine-residue acetyltransferase] S-acetyldihydrolipoyllysine (R02569, EC 2.3.1.12). Catalysed by pyruvate dehydrogenase E2 component (dihydrolipoyllysine-residue acetyltransferase): aceF (A3Q33_05815).
* Alternative to steps 1-3: Pyruvate => Acetyl-CoA. Pyruvate + CoA + NAD+ <=> Acetyl-CoA + CO2 + NADH + H+ (R00209, EC 1.2.1.104). Catalysed by pyruvate dehydrogenase E1 component: aceE; dihydrolipoyl dehydrogenase: A3Q33_05810; pyruvate dehydrogenase E2 component (dihydrolipoyllysine-residue acetyltransferase): aceF.
(4) Enzyme N6-(dihydrolipoyl)lysine <=> Enzyme N6-(lipoyl)lysine. Enzyme N6-(dihydrolipoyl)lysine + NAD+ <=> Enzyme N6-(lipoyl)lysine + NADH + H+ (R07618, EC 1.8.1.4). Catalysed by dihydrolipoyl dehydrogenase: A3Q33_05810.

CAM (Crassulacean acid metabolism), dark (module M00168, complete in this genome):
(1) Phosphoenolpyruvate + CO2 => Oxaloacetate. Orthophosphate + Oxaloacetate <=> H2O + Phosphoenolpyruvate + CO2 (R00345, EC 4.1.1.31). Catalysed by phosphoenolpyruvate carboxylase: A3Q33_01995.
(2) Oxaloacetate <=> (S)-Malate. (S)-Malate + NAD+ <=> Oxaloacetate + NADH + H+ (R00342, EC 1.1.1.37). Catalysed by malate dehydrogenase: A3Q33_06015.

Further reactions:
* (S)-Malate <=> Pyruvate + CO2. (S)-Malate + NADP+ <=> Pyruvate + CO2 + NADPH + H+ (R00216, EC 1.1.1.40). Catalysed by malate dehydrogenase (oxaloacetate-decarboxylating)(NADP+): A3Q33_09980, A3Q33_16400.
* Acetyl-CoA <=> Acetyl phosphate. Acetyl-CoA + Orthophosphate <=> CoA + Acetyl phosphate (R00230, EC 2.3.1.8). Catalysed by phosphate acetyltransferase: A3Q33_11530.
* Pyruvate <=> Phosphoenolpyruvate. ATP + Pyruvate + H2O <=> AMP + Phosphoenolpyruvate + Orthophosphate (R00199, EC 2.7.9.2). Catalysed by pyruvate, water dikinase: A3Q33_16965.
* Phosphoenolpyruvate => Pyruvate. ATP + Pyruvate <=> ADP + Phosphoenolpyruvate (R00200, EC 2.7.1.40). Catalysed by pyruvate kinase: A3Q33_16745.
* Acetyl phosphate => Acetate. Acetyl phosphate + H2O <=> Acetate + Orthophosphate (R00317, EC 3.6.1.7). Catalysed by acylphosphatase: A3Q33_15250.
* Acetate <=> Acetyl adenylate. ATP + Acetate <=> Diphosphate + Acetyl adenylate (R00316, EC 6.2.1.1). Catalysed by acetyl-CoA synthetase: A3Q33_05025.
* Acetyl adenylate <=> Acetyl-CoA. Acetyl adenylate + CoA <=> AMP + Acetyl-CoA (R00236, EC 6.2.1.1). Catalysed by acetyl-CoA synthetase: A3Q33_05025.
* Acetyl-CoA => Acetoacetyl-CoA. 2 Acetyl-CoA <=> CoA + Acetoacetyl-CoA (R00238, EC 2.3.1.9). Catalysed by acetyl-CoA C-acetyltransferase: A3Q33_18510, A3Q33_18645, A3Q33_15565, A3Q33_18695.
* Acetyl-CoA => (S)-Malate. (S)-Malate + CoA <=> Acetyl-CoA + H2O + Glyoxylate (R00472, EC 2.3.3.9). Catalysed by malate synthase: A3Q33_04900, A3Q33_19605.
* (S)-Malate <=> Pyruvate. (S)-Malate + NAD+ <=> Pyruvate + CO2 + NADH + H+ (R00214, EC 1.1.1.38). Catalysed by malate dehydrogenase (oxaloacetate-decarboxylating): A3Q33_19660, A3Q33_11875.
* Acetyl-CoA => Malonyl-CoA. ATP + Acetyl-CoA + HCO3- <=> ADP + Orthophosphate + Malonyl-CoA (R00742, EC 6.4.1.2). Catalysed by acetyl-CoA carboxylase, biotin carboxylase subunit: A3Q33_11090; acetyl-CoA carboxylase carboxyl transferase subunit alpha: A3Q33_16155; acetyl-CoA carboxylase carboxyl transferase subunit beta: A3Q33_13065; acetyl-CoA carboxylase biotin carboxyl carrier protein: A3Q33_11095.
* Acetyl-CoA => alpha-Isopropylmalate. alpha-Isopropylmalate + CoA <=> Acetyl-CoA + 3-Methyl-2-oxobutanoic acid + H2O (R01213, EC 2.3.3.13). Catalysed by 2-isopropylmalate synthase: A3Q33_12620.
* Oxaloacetate <=> Phosphoenolpyruvate. ATP + Oxaloacetate <=> ADP + Phosphoenolpyruvate + CO2 (R00341, EC 4.1.1.49). Catalysed by phosphoenolpyruvate carboxykinase (ATP): A3Q33_07380.
* Phosphoenolpyruvate => Pyruvate. Nucleoside triphosphate + Pyruvate <=> NDP + Phosphoenolpyruvate (R02320, EC 2.7.1.40). Catalysed by pyruvate kinase: A3Q33_16745.
* Oxaloacetate => Pyruvate. Oxaloacetate + 2 Sodium cation <=> Pyruvate + CO2 + 2 Sodium cation (R12212, EC 7.2.4.2). Catalysed by oxaloacetate decarboxylase (Na+ extruding) subunit alpha: A3Q33_03135; oxaloacetate decarboxylase (Na+ extruding) subunit gamma: A3Q33_03140; carboxybiotin decarboxylase: A3Q33_03130.
* (S)-Malate <=> Fumarate. (S)-Malate <=> Fumarate + H2O (R01082, EC 4.2.1.2). Catalysed by fumarate hydratase, class I: A3Q33_13780; fumarate hydratase, class II: aspA (A3Q33_06680).
* Acetaldehyde <=> Acetyl-CoA. Acetaldehyde + CoA + NAD+ <=> Acetyl-CoA + NADH + H+ (R00228, EC 1.2.1.10). Catalysed by acetaldehyde/propanal dehydrogenase: A3Q33_18580.
* Acetaldehyde <=> Acetate. Acetaldehyde + NAD+ + H2O <=> Acetate + NADH + H+ (R00710, EC 1.2.1.3). Catalysed by aldehyde dehydrogenase (NAD+): A3Q33_19475, A3Q33_05695.
* Acetaldehyde <=> Acetate. Acetaldehyde + NADP+ + H2O <=> Acetate + NADPH + H+ (R00711, EC 1.2.1.-). Catalysed by aldehyde dehydrogenase: A3Q33_01085.
* Ethanol <=> Acetaldehyde. Ethanol + NAD+ <=> Acetaldehyde + NADH + H+ (R00754, EC 1.1.1.1). Catalysed by S-(hydroxymethyl)glutathione dehydrogenase / alcohol dehydrogenase: A3Q33_19690.
* (R)-S-Lactoylglutathione => (R)-Lactate. (R)-S-Lactoylglutathione + H2O <=> Glutathione + (R)-Lactate (R01736, EC 3.1.2.6). Catalysed by hydroxyacylglutathione hydrolase: A3Q33_18945.
* (R)-Lactaldehyde <=> Methylglyoxal. (R)-Lactaldehyde + NAD+ <=> Methylglyoxal + NADH + H+ (R02527, EC 1.1.1.79). Catalysed by glyoxylate/hydroxypyruvate reductase: A3Q33_13360.
* Methylglyoxal => (R)-Lactate. (R)-Lactate <=> Methylglyoxal + H2O (R09796, EC 4.2.1.130). Catalysed by D-lactate dehydratase / protein deglycase: A3Q33_20280.
* (R)-S-Lactoylglutathione <=> Methylglyoxal. (R)-S-Lactoylglutathione <=> Glutathione + Methylglyoxal (R02530, EC 4.4.1.5). Catalysed by lactoylglutathione lyase: A3Q33_19425.
* Ethanol <=> Acetaldehyde. Ethanol + 2 Ferricytochrome c <=> 2 Ferrocytochrome c + Acetaldehyde + 2 H+ (R05198, EC 1.1.2.8). Catalysed by alcohol dehydrogenase (cytochrome c): A3Q33_01080.

Modules complete in this genome:
* CAM (Crassulacean acid metabolism), dark (M00168)
* Pyruvate oxidation, pyruvate => acetyl-CoA (M00307)
